# DNA replication - Cellulomonas iranensis
KEGG pathway cira03030
Organism: Cellulomonas iranensis (Prokaryotes > Bacteria > Actinomycetota > Cellulomonas)
The steps and any description are KEGG's general ones. This genome's genes are matched to them by orthology.
Class: Genetic Information Processing > Replication and repair

[Genes]
  LFM56_07620: DEDD exonuclease domain-containing protein [K02342; EC 2.7.7.7]
  dnaE (LFM56_10285): DNA polymerase III subunit alpha [K02337; EC 2.7.7.7]
  LFM56_02290: DNA polymerase III subunit gamma and tau [K02343; EC 2.7.7.7]
  LFM56_15585: DNA polymerase III subunit delta' [K02341; EC 2.7.7.7]
  holA (LFM56_06930): DNA polymerase III subunit delta [K02340; EC 2.7.7.7]
  dnaN (LFM56_18190): DNA polymerase III subunit beta [K02338; EC 2.7.7.7]
  dnaB (LFM56_00165): replicative DNA helicase [K02314; EC 5.6.2.3]
  dnaG (LFM56_07190): DNA primase [K02316; EC 2.7.7.101]
  LFM56_00135: single-stranded DNA-binding protein [K03111]
  LFM56_11405: single-stranded DNA-binding protein [K03111]
  rnhA (LFM56_12270): ribonuclease HI [K03469; EC 3.1.26.4]
  LFM56_07330: histidine phosphatase family protein [K22316; EC 3.1.26.4, 3.1.3.73]
  LFM56_10860: ribonuclease HII [K03470; EC 3.1.26.4]
  polA (LFM56_08205): DNA polymerase I [K02335; EC 2.7.7.7]
  ligA (LFM56_12620): NAD-dependent DNA ligase LigA [K01972; EC 6.5.1.2]
